# Bacterial invasion of epithelial cells - Cydia strobilella (spruce-seed moth)
KEGG pathway cstb05100
Organism: Cydia strobilella (spruce-seed moth) (Eukaryotes > Animals > Insects > Lepidoptera)
Projected from a reference pathway through KEGG orthologs, so not all of it need apply to this organism.
Class: Human Diseases > Infectious disease: bacterial

Many pathogenic bacteria can invade phagocytic and non-phagocytic cells and colonize them intracellularly, then become disseminated to other cells. Invasive bacteria induce their own uptake by non-phagocytic host cells (e.g. epithelial cells) using two mechanisms referred to as zipper model and trigger model. Listeria, Staphylococcus, Streptococcus, and Yersinia are examples of bacteria that enter using the zipper model. These bacteria express proteins on their surfaces that interact with cellular receptors, initiating signalling cascades that result in close apposition of the cellular membrane around the entering bacteria. Shigella and Salmonella are the examples of bacteria entering cells using the trigger model. These bacteria use type III secretion systems to inject protein effectors that interact with the actin cytoskeleton.

[Interactions and regulation (reference wiring, genes placed by orthology)]
* arm is linked to 134753071 [CTNNA] (relation type not given).
* Src64B activates Cortactin and Fak.
* Cortactin activates shi.
* mys activates Ilk.
* Ilk phosphorylates Pax.
* Pax activates 134744027 [ACTB_G1].
* Pi3K21B/Pi3K92E activates Cdc42.
* Cdc42 activates 134754485 [WASL].
* 134754485 [WASL] activates Arp2 group (Arp2, Arp3, Arpc5, Arpc4, Arpc3A, Arpc1, Arpc2).
* Arp2 group activates 134744027 [ACTB_G1].
* Crk activates mbc.
* mbc activates RhoL.
* Ced-12 activates mbc.
* Rho1 activates 134744027 [ACTB_G1].
* Vinc activates 134744027 [ACTB_G1].

[Genes]
* Pi3K92E (134742182): phosphatidylinositol 4,5-bisphosphate 3-kinase catalytic subunit delta isoform [K00922; EC 2.7.1.153]
* shi (134753944): dynamin isoform X1 [K01528; EC 3.6.5.5]
* arm (134742164): catenin beta 1 [K02105]
* Pi3K21B (134742689): phosphoinositide-3-kinase regulatory subunit alpha/beta/delta [K02649]
* RhoL (134754944): ras-like GTP-binding protein RhoL [K04392]
* Cdc42 (134754717): cell division control protein 42 [K04393]
* Crk (134751546): C-crk adapter molecule crk [K04438]
* Rho1 (134749546): Ras homolog gene family, member A [K04513]
* Chc (134750392): clathrin heavy chain [K04646]
* Cbl (134751884): E3 ubiquitin-protein ligase CBL isoform X1 [K04707; EC 2.3.2.27]
* 134753071: catenin alpha [K05691]
* 134744027: actin-5C [K05692]
* Vinc (134751396): vinculin [K05700]
* Src64B (134745371): tyrosine-protein kinase Src64B isoform X1 [K05704; EC 2.7.10.2]
* mys (134742454): integrin beta 1 [K05719]
* Fak (134751036): focal adhesion kinase 1 [K05725; EC 2.7.10.2]
* Arpc5 (134741152): actin related protein 2/3 complex, subunit 5 [K05754]
* Arpc4 (134750197): actin related protein 2/3 complex, subunit 4 [K05755]
* Arpc3A (134750195): actin related protein 2/3 complex, subunit 3 [K05756]
* Arpc1 (134745336): actin related protein 2/3 complex, subunit 1A/1B [K05757]
* Arpc2 (134746451): actin related protein 2/3 complex, subunit 2 [K05758]
* Pax (134742213): paxillin [K05760]
* Cortactin (134746032): cortactin [K06106]
* Ilk (134745377): integrin-linked protein kinase [K06272; EC 2.7.11.1]
* Shc (134756003): SHC-transforming protein 1 [K06279]
* Ced-12 (134741685): engulfment and cell motility protein 1 [K12366]
* 134756320: caveolin 3 [K12959]
* mbc (134750691): dedicator of cytokinesis protein 1 [K13708]
* PolZ2 (134755626): mitotic spindle assembly checkpoint protein MAD2B [K13728]
* Septin2 (134747034): septin 6/8/11 [K16939]
* Septin1 (134750244): septin 2 [K16942]
* Arp2 (134751853): actin-related protein 2 [K17260]
* Arp3 (134749585): actin-related protein 3 [K18584]
* 134754485: neural Wiskott-Aldrich syndrome protein [K23612]
